Sphingolipid metabolism - Yoonia algicola
KEGG pathway yag00600
Organism: Yoonia algicola (Prokaryotes > Bacteria > Alphaproteobacteria > Yoonia)
Projected from a reference pathway through KEGG orthologs, so not all of it need apply to this organism.
Only part of this genome's gene assignments is listed here.
Class: Metabolism > Lipid metabolism

Reactions
Digalactosylceramide => Galactosylceramide. Digalactosylceramide + H2O <=> Galactosylceramide + D-Galactose (R04019, EC 3.2.1.22). Catalysed by alpha-galactosidase: AABB28_10395.
alpha-D-Galactosyl-(1->4)-beta-D-galactosyl-(1->4)-beta-D-glucosyl-(1<->1)-ceramide => Lactosylceramide. alpha-D-Galactosyl-(1->4)-beta-D-galactosyl-(1->4)-beta-D-glucosyl-(1<->1)-ceramide + H2O <=> D-Galactose + Lactosylceramide (R03618, EC 3.2.1.22). Catalysed by alpha-galactosidase: AABB28_10395.
